ADP-L-glycero-beta-D-manno-heptose biosynthesis in Candidatus Nitrospira inopinata

Class: Nucleotide-sugar biosynthesis. Proteins placed by automatic annotation (unreviewed entries).

Sub-pathway: ADP-L-glycero-beta-D-manno-heptose from D-glycero-beta-D-manno-heptose 7-phosphate
Step 4 of 4: ADP-glyceromanno-heptose 6-epimerase (EC 5.1.3.20). Genes: hldD (NITINOP_0355, A0A0S4KLQ1)
  ADP-D-glycero-beta-D-manno-heptose = ADP-L-glycero-beta-D-manno-heptose [RHEA:17577]
